Pathway: Fructose and mannose metabolism - Lentilactobacillus terminaliae
KEGG pathway ltm00051
Organism: Lentilactobacillus terminaliae (Prokaryotes > Bacteria > Bacilli > Lentilactobacillus)
Genes are placed on KEGG's reference pathway by orthology. The organism may not use every step.
Only part of this genome's gene assignments is listed here.
Class: Metabolism > Carbohydrate metabolism

[Reactions]
  D-Fructose 6-phosphate <=> D-Mannose 6-phosphate. D-Mannose 6-phosphate <=> D-Fructose 6-phosphate (R00772, EC 5.3.1.8). Catalysed by mannose-6-phosphate isomerase: manA (O0236_008465).
  D-Fructose => D-Fructose 6-phosphate. ATP + D-Fructose <=> ADP + D-Fructose 6-phosphate (R00760, EC 2.7.1.4). Catalysed by fructokinase: scrK (O0236_008480).
  D-Glyceraldehyde 3-phosphate <=> Glycerone phosphate (R01015, EC 5.3.1.1). Catalysed by triosephosphate isomerase (TIM): tpiA (O0236_004115).
  alpha-D-Glucose <=> D-Fructose (R00878, EC 5.3.1.5). Catalysed by xylose isomerase: xylA (O0236_001065).
